Organism: Corynebacterium suranareeae. Proteins placed by automatic annotation (unreviewed entries).

Member: ribonucleoside-diphosphate reductase (EC 1.17.4.1). Genes: nrdE (N24_2604, A0A160PSY4), nrdF (N24_2599, A0A160PUP4)
  a 2'-deoxyribonucleoside 5'-diphosphate + [thioredoxin]-disulfide + H2O = a ribonucleoside 5'-diphosphate + [thioredoxin]-dithiol [RHEA:23252]

Pathway: DNA replication (genetic information processing) in Corynebacterium suranareeae.
